# Chromatin organisation > histone modifications > histone deacetylation > SIR2 histone deacetylase

Organism: Galdieria sulphuraria
Source: MapMan bin assignment (Mercator4 X4, Ensembl Plants 39)

Genes assigned to this bin (2):
- Gasu_20650 (mono-ADP-ribosyltransferase sirtuin 6)
- Gasu_27830 (NAD-dependent deacetylase sirtuin 4)

Identifier: 12.3.2.3
Parent bin: Chromatin organisation > histone modifications > histone deacetylation
